One subsystem of 2339233.3 (emmamglass/ProbioticsAndWomensHealth), a genome-scale metabolic model of Enterobacter chuandaensis: 11 reactions and 14 genes.
The model file names no subsystems; reactions are grouped by the subsystem or pathway that their identifiers have in BiGG, VMH, KEGG or MetaCyc, so a group may be only a fragment of its pathway.
The model names genes by KEGG entries, such as ebg:FAI37_00160. These are probably homologs, not this organism's own genes.

reaction | equation | compartment | EC | gene rule | PMID
2-Oxoadipate Dehydrogenase Complex | NAD + CoA + 2-Oxoadipate <=> NADH + CO2 + Glutaryl-CoA | cytosol | 1.2.4.2, 1.8.1.4, 2.3.1.61 | ebg:FAI37_00160 | -
2-Aminomuconate Aminohydrolase | o-Aminomuconate + H2O => NH3 + 4-Oxalocrotonate | cytosol | 3.5.99.5 | mvd:AWU67_16695 or foh:FORMA_06680 or sufl:FIL70_14010 | -
Aromatic-L-amino-acid decarboxylase | L-Tryptophan + H+ => Tryptamine + CO2 | cytosol | 4.1.1.105, 4.1.1.28 | mag:amb2852 | -
5-Hydroxykynurenamine decarboxy-lyase | 5-Hydroxykynurenine + H+ => 5-Hydroxykynurenamine + CO2 | cytosol | 4.1.1.28 | mag:amb2852 | -
5-Hydroxy-L-tryptophan decarboxy-lyase | 5-Hydroxy-L-tryptophan + H+ => Serotonin + CO2 | cytosol | 4.1.1.28 | mag:amb2852 | -
Acetyl-CoA:aralkylamine N-acetyltransferase | Serotonin + Acetyl-CoA => N-Acetylserotonin + CoA + H+ | cytosol | 2.3.1.87 | daf:Desaf_0496 | -
Hydorogen-peroxide:hydrogen-peroxide oxidoreductase | 2 3-Hydroxyanthranilate + 4 O2 => 2 O2- + Cinnavalininate + 2 H2O2 + 2 H+ | cytosol | 1.11.1.21, 1.11.1.6 | ebg:FAI37_07360 or lni:CWR52_03095 | -
Indole Acetamide Hydrolase | Indole-3-acetamide + H2O => Indoleacetate + NH3 | cytosol | 3.5.1.4 | lxl:KDY119_03100 or lagg:B0E33_10030 or yin:CH53_3717 or cad:Curi_c17470 | -
Indole-3-acetaldehyde:NAD+ oxidoreductase | Indoleacetaldehyde + H2O + NAD <=> NADH + 2 H+ + Indoleacetate | cytosol | 1.2.1.3 | ebg:FAI37_03795 | -
5-Hydroxyindoleacetaldehyde:NAD+ oxidoreductase | 5-Hydroxyindoleacetaldehyde + H2O + NAD <=> 5-Hydroxyindoleacetate + NADH + 2 H+ | cytosol | 1.2.1.3 | ebg:FAI37_03795 | -
Indolepyruvate Decarboxylase | Indolepyruvate + H+ <=> CO2 + Indoleacetaldehyde | cytosol | 4.1.1.43, 4.1.1.74 | ebg:FAI37_13135 | -

Subsystem: Tryptophan metabolism